Cytoskeleton organisation > microtubular network > microtubule Tubulin heterodimer formation > Augmin gamma-Tubulin Ring Complex recruiting complex > component AUG4
Hordeum vulgare, MapMan bin assignment (PLAZA 5.0)

Identifier: 20.1.2.2.4
Parent bin: Cytoskeleton organisation > microtubular network > microtubule Tubulin heterodimer formation > Augmin gamma-Tubulin Ring Complex recruiting complex

Genes assigned to this bin (1):
- Horvu_MOREX_6H01G067300
